# Coenzyme metabolism > tetrahydrofolate metabolism > folyl-polyglutamate synthetase

Organism: Oryza brachyantha
Source: MapMan bin assignment (PLAZA 5.0)

Genes assigned to this bin (2):
- LOC102710859 (folylpolyglutamate synthase-like)
- OB10G22100

Identifier: 7.5.6
Parent bin: Coenzyme metabolism > tetrahydrofolate metabolism
